Lipoteichoic acid biosynthesis in Loigolactobacillus backii

Class: Cell wall biogenesis. Proteins placed by automatic annotation (unreviewed entries).

Member: D-alanine--[D-alanyl-carrier protein] ligase (EC 6.2.1.54). Genes: dltA (AYR53_01260, A0A192GZP3)
  holo-[D-alanyl-carrier protein] + D-alanine + ATP = D-alanyl-[D-alanyl-carrier protein] + AMP + diphosphate [RHEA:55132]
Other members. Genes: AYR53_01245 (A0A192GZI8), AYR53_01255 (A0A192GZT1), dltC (AYR53_01250, A0A192H0L9)
